A KEGG organism pathway
Organism: Rhodamnia argentea (silver malletwood) (Eukaryotes > Plants > Eudicots > Myrtle family)
The steps and any description are KEGG's general ones. This genome's genes are matched to them by orthology.

## Reaction sequence 1
(1) L-Aspartate => Iminoaspartate. L-Aspartate + Oxygen <=> Iminoaspartate + Hydrogen peroxide (R00481, EC 1.4.3.16). Catalysed by L-aspartate oxidase: 115751154.
(2) Iminoaspartate => Quinolinate. Quinolinate + 2 H2O + Orthophosphate <=> Iminoaspartate + Glycerone phosphate (R04292, EC 2.5.1.72). Catalysed by quinolinate synthase: 115749499.
(3) Quinolinate => Nicotinate D-ribonucleotide. Nicotinate D-ribonucleotide + Diphosphate + CO2 <=> Quinolinate + 5-Phospho-alpha-D-ribose 1-diphosphate (R03348, EC 2.4.2.19). Catalysed by nicotinate-nucleotide pyrophosphorylase (carboxylating): 115740002.
(4) Nicotinate D-ribonucleotide <=> Deamino-NAD+. ATP + Nicotinate D-ribonucleotide <=> Diphosphate + Deamino-NAD+ (R03005, EC 2.7.7.1, 2.7.7.18). Catalysed by nicotinamide mononucleotide adenylyltransferase: 115728938.
(5) Deamino-NAD+ => NAD+. ATP + Deamino-NAD+ + L-Glutamine + H2O <=> AMP + Diphosphate + NAD+ + L-Glutamate (R00257, EC 6.3.5.1). Catalysed by NAD+ synthase (glutamine-hydrolysing): 115748059.

## Further reactions
* Nicotinate D-ribonucleotide <=> Nicotinate. Nicotinate D-ribonucleotide + Diphosphate + ADP + Orthophosphate <=> Nicotinate + 5-Phospho-alpha-D-ribose 1-diphosphate + ATP + H2O + H+ (R01724, EC 6.3.4.21). Catalysed by nicotinate phosphoribosyltransferase: 115756307.
* Nicotinate D-ribonucleotide => Nicotinate D-ribonucleoside. Nicotinate D-ribonucleotide + H2O <=> Nicotinate D-ribonucleoside + Orthophosphate (R03346, EC 3.1.3.5, 3.1.3.-). Catalysed by 5'/3'-nucleotidase: 115728411, 115738051, 115744894; pyrimidine and pyridine-specific 5'-nucleotidase: 115756278.
* Nicotinate D-ribonucleoside => Nicotinate. Nicotinate D-ribonucleoside + H2O <=> Nicotinate + D-Ribose (R10046, EC 3.2.2.3). Catalysed by uridine nucleosidase: 115739261, 115742264.
* Deamino-NAD+ => Nicotinate D-ribonucleotide. Deamino-NAD+ + H2O <=> AMP + Nicotinate D-ribonucleotide (R03004, EC 3.6.1.22, 3.6.1.9). Catalysed by ectonucleotide pyrophosphatase/phosphodiesterase family member 1/3: 115749206; NAD+ diphosphatase: 115728871; ADP-ribose/NAD+ diphosphatase: 115726936, 115730927, 115754593.
* NAD+ => Nicotinamide D-ribonucleotide. NAD+ + H2O <=> AMP + Nicotinamide D-ribonucleotide (R00103, EC 3.6.1.22, 3.6.1.9). Catalysed by ectonucleotide pyrophosphatase/phosphodiesterase family member 1/3: 115749206; NAD+ diphosphatase: 115728871; ADP-ribose/NAD+ diphosphatase: 115726936, 115730927, 115754593.
* Nicotinamide D-ribonucleotide <=> NAD+. ATP + Nicotinamide D-ribonucleotide <=> Diphosphate + NAD+ (R00137, EC 2.7.7.1, 2.7.7.18). Catalysed by nicotinamide mononucleotide adenylyltransferase: 115728938.
* NAD+ => NADP+. ATP + NAD+ <=> ADP + NADP+ (R00104, EC 2.7.1.23). Catalysed by NAD+ kinase: 115730147, 115732438, 115735327, 115736636, 115737495, 125316106, 125316326.
* NAD+ => Nicotinamide. NAD+ + Histone N6-acetyl-L-lysine + H2O <=> Nicotinamide + Histone-L-lysine + O-Acetyl-ADP-ribose + H+ (R10633, EC 2.3.1.286). Catalysed by NAD-dependent protein deacetylase/lipoamidase sirtuin 4: 115755891; NAD-dependent protein deacetylase sirtuin 6: 115726127.
* NAD+ => Nicotinamide. NAD+ + Protein N6-acetyl-L-lysine + H2O <=> Nicotinamide + Protein lysine + O-Acetyl-ADP-ribose + H+ (R10634, EC 2.3.1.286). Catalysed by NAD-dependent protein deacetylase/lipoamidase sirtuin 4: 115755891; NAD-dependent protein deacetylase sirtuin 6: 115726127.
* Nicotinamide D-ribonucleotide => Nicotinamide-beta-riboside. Nicotinamide D-ribonucleotide + H2O <=> Nicotinamide-beta-riboside + Orthophosphate (R02323, EC 3.1.3.5, 3.1.3.-). Catalysed by 5'/3'-nucleotidase: 115728411, 115738051, 115744894; pyrimidine and pyridine-specific 5'-nucleotidase: 115756278.
* Nicotinamide-beta-riboside => Nicotinamide. Nicotinamide-beta-riboside + H2O <=> Nicotinamide + D-Ribose (R01273, EC 3.2.2.3). Catalysed by uridine nucleosidase: 115739261, 115742264.

The pathway described above: Nicotinate and nicotinamide metabolism - Rhodamnia argentea (silver malletwood)
KEGG pathway rarg00760
Class: Metabolism > Metabolism of cofactors and vitamins

## Modules complete in this genome
* NAD biosynthesis, aspartate => quinolinate => NAD (M00115)
